Pathway: Mismatch repair - Bombilactobacillus thymidiniphilus
KEGG pathway bog03430
Organism: Bombilactobacillus thymidiniphilus (Prokaryotes > Bacteria > Bacilli > Bombilactobacillus)
The steps and any description are KEGG's general ones. This genome's genes are matched to them by orthology.
Class: Genetic Information Processing > Replication and repair

DNA mismatch repair (MMR) is a highly conserved biological pathway that plays a key role in maintaining genomic stability. MMR corrects DNA mismatches generated during DNA replication, thereby preventing mutations from becoming permanent in dividing cells. MMR also suppresses homologous recombination and was recently shown to play a role in DNA damage signaling. Defects in MMR are associated with genome-wide instability, predisposition to certain types of cancer including HNPCC, resistance to certain chemotherapeutic agents, and abnormalities in meiosis and sterility in mammalian systems. The Escherichia coli MMR pathway has been extensively studied and is well characterized. In E. coli, the mismatch-activated MutS-MutL-ATP complex licenses MutH to incise the nearest unmethylated GATC sequence. UvrD and an exonuclease generate a gap. This gap is filled by pol III and DNA ligase. The GATC sites are then methylated by Dam. Several human MMR proteins have been identified based on their homology to E. coli MMR proteins. These include human homologs of MutS and MutL. Although E. coli MutS and MutL proteins are homodimers, human MutS and MutL homologs are heterodimers. The role of hemimethylated dGATC sites as a signal for strand discrimination is not conserved from E. coli to human. Human MMR is presumed to be nick-directed in vivo, and is thought to discriminate daughter and template strands using a strand-specific nick.

Genes:
- mutS (MOO47_01585): DNA mismatch repair protein MutS [K03555]
- MOO47_01505: endonuclease MutS2 [K07456]
- mutL (MOO47_01580): DNA mismatch repair endonuclease MutL [K03572]
- MOO47_02735: AAA family ATPase [K03657; EC 5.6.2.4]
- pcrA (MOO47_05500): DNA helicase PcrA [K03657; EC 5.6.2.4]
- xseA (MOO47_06665): exodeoxyribonuclease VII large subunit [K03601; EC 3.1.11.6]
- MOO47_06670: exodeoxyribonuclease VII small subunit [K03602; EC 3.1.11.6]
- ssb (MOO47_04015): single-stranded DNA-binding protein [K03111]
- dnaE (MOO47_00575): DNA polymerase III subunit alpha [K02337; EC 2.7.7.7]
- MOO47_06900: PolC-type DNA polymerase III [K03763; EC 2.7.7.7]
- dnaN (MOO47_04045): DNA polymerase III subunit beta [K02338; EC 2.7.7.7]
- dnaX (MOO47_01725): DNA polymerase III subunit gamma/tau [K02343; EC 2.7.7.7]
- holA (MOO47_00695): DNA polymerase III subunit delta [K02340; EC 2.7.7.7]
- MOO47_01010: 3'-5' exonuclease [K02342; EC 2.7.7.7]
- ligA (MOO47_05505): NAD-dependent DNA ligase LigA [K01972; EC 6.5.1.2]
